Galactose metabolism in Aliivibrio sp.
Subsystem of Aliivibrio_sp__S50_bc45__testmultiplegenomes_RAST_fbamodel_SEED_model (TheMEMOLab/SalmonMicrobialGenomeAtlas_SMGA), a genome-scale metabolic model of Aliivibrio sp.. It holds 11 reactions and 15 genes.
The model file names no subsystems; reactions are grouped by the subsystem or pathway that their identifiers have in BiGG, VMH, KEGG or MetaCyc, so a group may be only a fragment of its pathway.

1. ATP:D-tagatose-6-phosphate 1-phosphotransferase (rxn02314_c0), EC 2.7.1.11, 2.7.1.144, 2.7.1.56
   ATP + D-Tagatose 6-phosphate <=> ADP + H+ + D-Tagatose 1,6-biphosphate  (cytosol_0)
   Genes: Aliivibrio_sp._S50_bc45__testmultiplegenomes.RAST.CDS.299

2. UDPglucose 4-epimerase (rxn00214_c0), EC 5.1.3.2
   UDP-glucose <=> UDP-galactose  (cytosol_0)
   Genes: Aliivibrio_sp._S50_bc45__testmultiplegenomes.RAST.CDS.4098 or Aliivibrio_sp._S50_bc45__testmultiplegenomes.RAST.CDS.3828 or Aliivibrio_sp._S50_bc45__testmultiplegenomes.RAST.CDS.719 or Aliivibrio_sp._S50_bc45__testmultiplegenomes.RAST.CDS.714

3. UDPglucose:alpha-D-galactose-1-phosphate uridylyltransferase (rxn00701_c0), EC 2.7.7.12
   UDP-glucose + D-Galactose 1-phosphate <=> UDP-galactose + Glucose-1-phosphate  (cytosol_0)
   Genes: Aliivibrio_sp._S50_bc45__testmultiplegenomes.RAST.CDS.3810 or Aliivibrio_sp._S50_bc45__testmultiplegenomes.RAST.CDS.4099

4. Protein-N(pai)-phosphohistidine:sugar N(pai)-phosphotransferase (rxn06934_c0), EC 2.7.1.69
   Dulcose + Protein N-pros-phosphohistidine <=> Galactitol 1-phosphate + Protein histidine  (cytosol_0)
   Genes: Aliivibrio_sp._S50_bc45__testmultiplegenomes.RAST.CDS.3690 or Aliivibrio_sp._S50_bc45__testmultiplegenomes.RAST.CDS.4176 or (Aliivibrio_sp._S50_bc45__testmultiplegenomes.RAST.CDS.4018 or Aliivibrio_sp._S50_bc45__testmultiplegenomes.RAST.CDS.3336)

5. N-Acetyl-D-galactosamine 6-phosphate amidohydrolase (rxn03504_c0), EC 3.5.1.25
   H2O + N-Acetyl-D-galactosamine 6-phosphate <=> Acetate + D-Galactosamine 6-phosphate  (cytosol_0)
   Genes: Aliivibrio_sp._S50_bc45__testmultiplegenomes.RAST.CDS.1348 or Aliivibrio_sp._S50_bc45__testmultiplegenomes.RAST.CDS.1191

6. a-galactosidase (stachyose) (rxn02596_c0), EC 3.2.1.22
   H2O + Stachyose => Galactose + Melitose  (cytosol_0)
   Genes: Aliivibrio_sp._S50_bc45__testmultiplegenomes.RAST.CDS.2137

7. melibiose galactohydrolase (rxn00817_c0), EC 3.2.1.22
   H2O + Melibiose <=> D-Glucose + Galactose  (cytosol_0)
   Genes: Aliivibrio_sp._S50_bc45__testmultiplegenomes.RAST.CDS.2137

8. ATP:D-galactose 1-phosphotransferase (rxn00808_c0), EC 2.7.1.6
   ATP + Galactose => ADP + H+ + D-Galactose 1-phosphate  (cytosol_0)
   Genes: Aliivibrio_sp._S50_bc45__testmultiplegenomes.RAST.CDS.4100

9. UTP alpha D galactose 1 phosphate uridylyltransferase (rxn00355_c0), EC 2.7.7.10
   UTP + D-Galactose 1-phosphate => PPi + UDP-galactose  (cytosol_0)
   Genes: Aliivibrio_sp._S50_bc45__testmultiplegenomes.RAST.CDS.4099 or Aliivibrio_sp._S50_bc45__testmultiplegenomes.RAST.CDS.3810

10. Raffinose galactohydrolase (rxn00818_c0), EC 3.2.1.22
   H2O + Melitose => Sucrose + Galactose  (cytosol_0)
   Genes: Aliivibrio_sp._S50_bc45__testmultiplegenomes.RAST.CDS.2137

11. rxn03838 (rxn03838_c0), EC 3.2.1.22
   H2O + Manninotriose => Galactose + Melibiose  (cytosol_0)
   Genes: Aliivibrio_sp._S50_bc45__testmultiplegenomes.RAST.CDS.2137

Genes: Aliivibrio_sp._S50_bc45__testmultiplegenomes.RAST.CDS.299, Aliivibrio_sp._S50_bc45__testmultiplegenomes.RAST.CDS.4098, Aliivibrio_sp._S50_bc45__testmultiplegenomes.RAST.CDS.3828, Aliivibrio_sp._S50_bc45__testmultiplegenomes.RAST.CDS.719, Aliivibrio_sp._S50_bc45__testmultiplegenomes.RAST.CDS.714, Aliivibrio_sp._S50_bc45__testmultiplegenomes.RAST.CDS.3690, Aliivibrio_sp._S50_bc45__testmultiplegenomes.RAST.CDS.4176, Aliivibrio_sp._S50_bc45__testmultiplegenomes.RAST.CDS.4018, Aliivibrio_sp._S50_bc45__testmultiplegenomes.RAST.CDS.3336, Aliivibrio_sp._S50_bc45__testmultiplegenomes.RAST.CDS.2137, Aliivibrio_sp._S50_bc45__testmultiplegenomes.RAST.CDS.4099, Aliivibrio_sp._S50_bc45__testmultiplegenomes.RAST.CDS.3810, Aliivibrio_sp._S50_bc45__testmultiplegenomes.RAST.CDS.1348, Aliivibrio_sp._S50_bc45__testmultiplegenomes.RAST.CDS.1191, Aliivibrio_sp._S50_bc45__testmultiplegenomes.RAST.CDS.4100